MapMan bin: Coenzyme metabolism > iron-sulfur cluster assembly machinery > plastidial SUF system > assembly phase > SUF-SE sulfur transfer complex > component SUF-E1
Species: Salvia bowleyana
Database: MapMan bin assignment (PLAZA 5.0)
Identifier: 7.11.1.1.2.2
Parent bin: Coenzyme metabolism > iron-sulfur cluster assembly machinery > plastidial SUF system > assembly phase > SUF-SE sulfur transfer complex

Genes assigned to this bin (2):
- SalBow3G3879
- SalBow7G2944
